Pathway: Cholesterol metabolism - Nannospalax galili (Upper Galilee mountains blind mole rat)
KEGG pathway ngi04979
Organism: Nannospalax galili (Upper Galilee mountains blind mole rat) (Eukaryotes > Animals > Mammals > Rodents)
Genes are placed on KEGG's reference pathway by orthology. The organism may not use every step.
Class: Organismal Systems > Digestive system

[Interactions and regulation (reference wiring, genes placed by orthology)]
* Apoc2 activates Lpl.
* Abca1 binds Apoa1.
* Apoa1 activates Lcat.
* Apoc1 activates Lcat.
* Apoh activates Lpl.
* Angptl8 activates Angptl3/Angptl4.
* Angptl3/Angptl4 inhibits Lpl.
* Apoa1 binds Abca1.
* Apoc1 inhibits Cetp.
* Apob binds Sort1 and Ldlr.
* Pcsk9 inhibits Ldlr by binding.
* Ldlrap1 binds Ldlr.
* Apoe binds Lrp1/Lrp2.
* Lrpap1 inhibits Lrp1/Lrp2.
* Mylip ubiquitinates Ldlr.
* Stard3 binds Vapa/Vapb.
* Npc1 binds Osbpl5.
* Stard3 binds Vdac1 group (Vdac1, Vdac2, Vdac3, 103747985 [VDAC2]).
* Vdac1 group binds Tspo2/Tspo.
* Tspo2/Tspo binds Vdac1 group.
* Vdac1 group binds Star/103735458 [STAR].
* Sort1 binds Apob.

[Genes]
* 103727727: sterol 26-hydroxylase, mitochondrial [K00488; EC 1.14.15.15]
* 103732272: cholesterol 7-alpha-monooxygenase [K00489; EC 1.14.14.23]
* Soat1 (103728004): sterol O-acyltransferase 1 [K00637; EC 2.3.1.26]
* Soat2 (103738463): sterol O-acyltransferase 2 [K00637; EC 2.3.1.26]
* Lcat (103738876): lecithin-cholesterol acyltransferase [K00650; EC 2.3.1.43]
* Lipa (103738034): lipase A, lysosomal acid type [K01052; EC 3.1.1.13]
* Lpl (103747648): lipoprotein lipase [K01059; EC 3.1.1.34]
* Apoe (103749170): apolipoprotein E [K04524]
* Lrp1 (103742926): LDL receptor related protein 1 [K04550]
* Abca1 (103748921): ATP binding cassette subfamily A member 1 [K05641]
* Abcb11 (103737989): ATP binding cassette subfamily B member 11 [K05664]
* Abcg5 (103725770): ATP binding cassette subfamily G member 5 [K05683]
* Abcg8 (103725768): ATP binding cassette subfamily G member 8 [K05684]
* Tspo2 (103738106): translocator protein 2 [K05770]
* Tspo (103743438): translocator protein [K05770]
* Vdac1 (103729749): voltage dependent anion channel 1 [K05862]
* Vapa (103735426): VAMP associated protein A [K06096]
* Lrp2 (103738000): LDL receptor related protein 2 [K06233]
* Cd36 (103730720): CD36 molecule [K06259]
* Apoa1 (103748325): apolipoprotein A1 [K08757]
* Apoa2 (103745949): apolipoprotein A2 [K08758]
* Apoc3 (103748337): apolipoprotein C3 [K08759]
* Apoa4 (103748326): apolipoprotein A4 [K08760]
* Pltp (103737948): phospholipid transfer protein [K08761]
* Angptl4 (103743316): angiopoietin like 4 [K08767]
* Mylip (103745154): myosin regulatory light chain interacting protein [K10637; EC 2.3.2.27]
* Vapb (103741569): VAMP associated protein B and C [K10707]
* Npc1 (103745675): Niemann-Pick C1 protein [K12385]
* Sort1 (103747872): sortilin 1 [K12388]
* Ldlr (103734567): low density lipoprotein receptor [K12473]
* Ldlrap1 (103725064): low density lipoprotein receptor adaptor protein 1 [K12474]
* Pcsk9 (103734098): proprotein convertase subtilisin/kexin type 9 [K13050; EC 3.4.21.-]
* Npc2 (103747360): Niemann-Pick C2 protein [K13443]
* Scarb1 (103739012): scavenger receptor class B member 1 [K13885]
* Nceh1 (103739880): neutral cholesterol ester hydrolase 1 [K14349; EC 3.1.1.-]
* Apob (103746620): apolipoprotein B [K14462]
* Vdac2 (103747445): voltage dependent anion channel 2 [K15040]
* 103747985: voltage-dependent anion-selective channel protein 2-like [K15040]
* Vdac3 (103726618): voltage dependent anion channel 3 [K15041]
* Cetp (103735594): cholesteryl ester transfer protein [K16835]
* 103735458: steroidogenic acute regulatory protein, mitochondrial [K16931]
* Star (103745765): steroidogenic acute regulatory protein, mitochondrial [K16931]
* Apoh (103742222): apolipoprotein H [K17305]
* Osbpl5 (103738971): oxysterol binding protein like 5 [K20464]
* Lipc (103737165): lipase C, hepatic type [K22283; EC 3.1.1.3]
* Lipg (103749040): lipase G, endothelial type [K22284; EC 3.1.1.3]
* Apoc1 (103749171): apolipoprotein C-I [K22286]
* Apoc2 (103749172): apolipoprotein C-II [K22287]
* Angptl3 (103732487): angiopoietin-like 3 [K22288]
* Angptl8 (103734570): angiopoietin-like 8 [K22289]
* Lrpap1 (103741157): alpha-2-macroglobulin receptor-associated protein [K22290]
* Stard3 (103743820): StAR-related lipid transfer protein 3 [K22291]
